MapMan bin: Protein translocation > chloroplast > inner envelope TIC translocation system > AAA-ATPase motor complex > malate dehydrogenase component
Species: Elaeis guineensis
Database: MapMan bin assignment (PLAZA 5.0)
Identifier: 23.1.3.4.3
Parent bin: Protein translocation > chloroplast > inner envelope TIC translocation system > AAA-ATPase motor complex

Genes assigned to this bin (4):
- p5.00_sc00035_p0079
- p5.00_sc00036_p0002
- p5.00_sc00054_p0129
- p5.00_sc00054_p0130
